Molybdopterin biosynthesis in Helicobacter pylori 26695

Genome GCF_000307795.1 (Campylobacterota); 10 of 12 orthologous groups present.

- ModA, ABC-type molybdate transport system, periplasmic component (COG0725): C694_RS02450 (WP_000798928.1, 246 aa)
- ModB, ABC-type molybdate transport system, permease component (COG4149): C694_RS02455 (WP_000349469.1, 224 aa)
- MoaA, GTP 3',8-cyclase MoaA (COG2896; EC 4.1.99.22): C694_RS03910 (WP_229311990.1, 309 aa)
  GTP + AH2 + S-adenosyl-L-methionine = (8S)-3',8-cyclo-7,8-dihydroguanosine 5'-triphosphate + 5'-deoxyadenosine + L-methionine + A + H(+)
- MoaC, Molybdenum cofactor biosynthesis enzyme MoaC (COG0315; EC 4.6.1.17): C694_RS04060 (WP_001131513.1, 158 aa)
  (8S)-3',8-cyclo-7,8-dihydroguanosine 5'-triphosphate = cyclic pyranopterin phosphate + diphosphate
- MoaE, Molybdopterin synthase catalytic subunit MoaE (COG0314; EC 2.8.1.12): C694_RS04070 (WP_000912676.1, 145 aa)
  2 [molybdopterin-synthase sulfur-carrier protein]-C-terminal-Gly-aminoethanethioate + cyclic pyranopterin phosphate + H2O = molybdopterin + 2 [molybdopterin-synthase sulfur-carrier protein]-C-terminal Gly-Gly + 2 H(+)
- MoaD, Molybdopterin synthase sulfur carrier subunit MoaD (COG1977; EC 2.8.1.12): C694_RS04075 (WP_000230572.1, 73 aa)
  2 [molybdopterin-synthase sulfur-carrier protein]-C-terminal-Gly-aminoethanethioate + cyclic pyranopterin phosphate + H2O = molybdopterin + 2 [molybdopterin-synthase sulfur-carrier protein]-C-terminal Gly-Gly + 2 H(+)
- MobA, Molybdopterin-guanine dinucleotide biosynthesis protein A (COG0746; EC 2.7.7.77): C694_RS03915 (WP_000795288.1, 201 aa)
  Mo-molybdopterin + GTP + H(+) = Mo-molybdopterin guanine dinucleotide + diphosphate
- ThiF, Molybdopterin biosynthesis adenylyltransferase (COG0476; EC 2.7.7.80): C694_RS04140 (WP_000952609.1, 255 aa)
  [molybdopterin-synthase sulfur-carrier protein]-C-terminal Gly-Gly + ATP + H(+) = [molybdopterin-synthase sulfur-carrier protein]-C-terminal Gly-Gly-AMP + diphosphate
- MoeA, Molybdopterin Mo-transferase (COG0303; EC 2.10.1.1): C694_RS00885 (WP_000622860.1, 391 aa)
  adenylyl-molybdopterin + molybdate = Mo-molybdopterin + AMP + H(+)
- MoaB, Molybdopterin adenylyltransferase MoaB/MogA (COG0521; EC 2.7.7.75): C694_RS04065 (WP_001193328.1, 176 aa)
  molybdopterin + ATP + H(+) = adenylyl-molybdopterin + diphosphate
Not found in this genome: ModC (COG4148), MobB (COG1763)
